Organism: Dickeya dadantii 3937, genome GCF_000147055.1 (Gammaproteobacteria); 1 of 7 orthologous groups of one pathway present.

- DotG, Type IVB secretion/DNA transfer system protein DotG/IcmE, contains pentapeptide repeats (COG1357): DDA3937_RS01830 (WP_033111543.1, 216 aa)
Not found in this genome: DotC (COG6034), DotD (COG6035), DotE (COG6036), DotF (COG6037), DotH (COG6038), DotN (COG6039)

Pathway or system: Type IVB secretion/DNA transfer system.
